One subsystem of EMBL GEMs Hyphomicrobium denitrificans ATCC 51888, a genome-scale metabolic model of Hyphomicrobium denitrificans ATCC 51888: 5 reactions and 8 genes.
The model file names no subsystems; reactions are grouped by the subsystem or pathway that their identifiers have in BiGG, VMH, KEGG or MetaCyc, so a group may be only a fragment of its pathway.

1. Alanine racemase, EC 5.1.1.1
   L-Alanine ⇌ D-Alanine  (cytosol)
   Genes: WP_013215687.1

2. L-alanine transaminase, EC 2.6.1.2
   2-Oxoglutarate + L-Alanine ⇌ L-Glutamate + Pyruvate  (cytosol)
   Genes: WP_013215549.1 or WP_013215832.1

3. Aspartate transaminase, EC 2.6.1.1
   2-Oxoglutarate + L-Aspartate ⇌ L-Glutamate + Oxaloacetate  (cytosol)
   Genes: WP_013215832.1 or WP_013216426.1 or WP_013216890.1

4. Asparagine synthase (glutamine-hydrolysing), EC 6.3.5.4
   L-Aspartate + ATP + L-Glutamine + H2O → AMP + L-Asparagine + L-Glutamate + H+ + Diphosphate  (cytosol)
   Genes: WP_013215383.1 or WP_013216091.1

5. L-aspartate oxidase, EC 1.4.3.2
   L-Aspartate + H2O + O2 → Hydrogen peroxide + Ammonium + Oxaloacetate  (cytosol)
   Genes: WP_013215959.1

Genes: WP_013215687.1, WP_013215549.1, WP_013215832.1, WP_013215383.1, WP_013216091.1, WP_013215959.1, WP_013216426.1, WP_013216890.1

Subsystem: Alanine and Aspartate Metabolism